DDX58/IFIH1-mediated induction of interferon-alpha/beta

Organism: Xenopus tropicalis
Source: Reactome R-XTR-168928

Inferred computationally, by protein orthology, from the curated human pathway; names of forms and residue numbers follow that pathway's proteins.

PMID: 18701081, 15208624, 17395582, 17942531, 16641297, 16214811, 18989317, 26136565, 17683970

Part of: Innate Immune System
Child pathways:
- TRAF6 mediated IRF7 activation

Members (sub-pathways included) (2): ep300, irf7